Organism: Francisella opportunistica. Proteins placed by automatic annotation (unreviewed entries).

Sub-pathway: CTP from cytidine
Step 1 of 3: uridine/cytidine kinase (EC 2.7.1.48). Genes: CGC43_02660 (A0A345JQF8)
  uridine + ATP = UMP + ADP + H(+) [RHEA:16825]
  cytidine + ATP = CMP + ADP + H(+) [RHEA:24674]

Pathway: CTP biosynthesis via salvage pathway (pyrimidine metabolism) in Francisella opportunistica.
